UDP-alpha-D-glucuronate biosynthesis in Pelotomaculum schinkii

Class: Nucleotide-sugar biosynthesis. Proteins placed by automatic annotation (unreviewed entries).

Sub-pathway: UDP-alpha-D-glucuronate from UDP-alpha-D-glucose
Step 1 of 1: UDP-glucose 6-dehydrogenase (EC 1.1.1.22). Genes: tuaD_1 (Psch_01750, A0A4Y7RGQ1), tuaD_2 (Psch_01757, A0A4Y7RHN4)
  UDP-alpha-D-glucose + 2 NAD(+) + H2O = UDP-alpha-D-glucuronate + 2 NADH + 3 H(+) [RHEA:23596]
